One subsystem of EMBL GEMs Paenibacillus durus DSM 1735, a genome-scale metabolic model of Paenibacillus durus DSM 1735: 3 reactions and 3 genes.
The model file names no subsystems; reactions are grouped by the subsystem or pathway that their identifiers have in BiGG, VMH, KEGG or MetaCyc, so a group may be only a fragment of its pathway.

- ATP + (R)-Glycerate → 3-Phospho-D-glycerate + ADP + H+ in the cytosol. Glycerate kinase (EC 2.7.1.31), encoded by WP_042209557.1.
- Glyoxylate + H+ + Nicotinamide adenine dinucleotide - reduced → Glycolate + Nicotinamide adenine dinucleotide in the cytosol. Glycolate dehydrogenase (NAD) (EC 1.1.1.79), encoded by WP_042205647.1 or WP_042205845.1.
- Glyoxylate + H+ + Nicotinamide adenine dinucleotide phosphate - reduced → Glycolate + Nicotinamide adenine dinucleotide phosphate in the cytosol. Glycolate dehydrogenase (NADP) (EC 1.1.1.79), encoded by WP_042205845.1.

Subsystem: Glyoxylate Metabolism